Organism: Nocardia brasiliensis ATCC 700358. Proteins placed by automatic annotation (unreviewed entries).

Other members. Genes: O3I_017890 (K0EWQ6), O3I_030150 (K0F3A6)

Pathway: phospholipid metabolism (lipid metabolism) in Nocardia brasiliensis ATCC 700358.
